Organism: Neisseria cinerea. Proteins placed by automatic annotation (unreviewed entries).

Sub-pathway: dimethylallyl diphosphate from (2E)-4-hydroxy-3-methylbutenyl diphosphate
Step 1 of 1: 4-hydroxy-3-methylbut-2-enyl diphosphate reductase (EC 1.17.7.4). Genes: ispH (I6G28_07975, A0A7T3ETA7)
  isopentenyl diphosphate + 2 oxidized [2Fe-2S]-[ferredoxin] + H2O = (2E)-4-hydroxy-3-methylbut-2-enyl diphosphate + 2 reduced [2Fe-2S]-[ferredoxin] + 2 H(+) [RHEA:24488]
  dimethylallyl diphosphate + 2 oxidized [2Fe-2S]-[ferredoxin] + H2O = (2E)-4-hydroxy-3-methylbut-2-enyl diphosphate + 2 reduced [2Fe-2S]-[ferredoxin] + 2 H(+) [RHEA:24825]

Pathway: dimethylallyl diphosphate biosynthesis (isoprenoid biosynthesis) in Neisseria cinerea.
